Organism: Hungatella hathewayi WAL-18680. Proteins placed by automatic annotation (unreviewed entries).

Sub-pathway: dimethylallyl diphosphate from (2E)-4-hydroxy-3-methylbutenyl diphosphate
Step 1 of 1: 4-hydroxy-3-methylbut-2-enyl diphosphate reductase (EC 1.17.7.4). Genes: ispH (HMPREF9473_03116, G5IHY8)
  isopentenyl diphosphate + 2 oxidized [2Fe-2S]-[ferredoxin] + H2O = (2E)-4-hydroxy-3-methylbut-2-enyl diphosphate + 2 reduced [2Fe-2S]-[ferredoxin] + 2 H(+) [RHEA:24488]
  dimethylallyl diphosphate + 2 oxidized [2Fe-2S]-[ferredoxin] + H2O = (2E)-4-hydroxy-3-methylbut-2-enyl diphosphate + 2 reduced [2Fe-2S]-[ferredoxin] + 2 H(+) [RHEA:24825]

Pathway: dimethylallyl diphosphate biosynthesis (isoprenoid biosynthesis) in Hungatella hathewayi WAL-18680.
